Organism: Pseudolactococcus piscium. Proteins placed by automatic annotation (unreviewed entries).

Other members. Genes: RU86_GL001446 (A0A2A5S4P8)

Pathway: L-methionine biosynthesis via salvage pathway (amino-acid biosynthesis) in Pseudolactococcus piscium.
